NAD salvage pathway V (PNC V cycle) in Corynebacterium pseudopelargi
Subsystem of Corynebacterium-Pseudopelargi (paromita98/RECONSTRUCTION-OF-GENOME-SCALE-METABOLIC-MODEL), a genome-scale metabolic model of Corynebacterium pseudopelargi. It holds 6 reactions and 2 genes.

1. ATP:nicotinamide-nucleotide adenylyltransferase (rxn00105_c0), EC 2.7.7.18
   ATP + Nicotinamide ribonucleotide <-> PPi + NAD  (cytosol)
   Genes: NZ_CP033898_1_573096_573707

2. Nicotinamide amidohydrolase (rxn00938_c0), EC 3.5.1.19
   H2O + Nicotinamide -> NH3 + Niacin  (cytosol)

3. Nicotinate D-ribonucleotide:diphosphate phosphoribosyltransferase (rxn01265_c0), EC 6.3.4.21, 2.4.2.11
   PRPP + Niacin -> PPi + Nicotinate ribonucleotide  (cytosol)

4. ATP:nicotinamide-nucleotide adenylyltransferase (rxn02155_c0), EC 2.7.7.18
   ATP + Nicotinate ribonucleotide <-> PPi + Deamido-NAD  (cytosol)
   Genes: NZ_CP033898_1_573096_573707

5. deamido-NAD+:ammonia ligase (AMP-forming) (rxn00138_c0), EC 6.3.1.5
   NH3 + ATP + Deamido-NAD -> PPi + 2 H+ + NAD + AMP  (cytosol)
   Genes: NZ_CP033898_1_479416_478607

6. nicotinic acid mononucleotide pyrophosphorylase (rxn08981_c0), EC 6.3.4.21, 2.4.2.11
   H2O + ATP + PRPP + Niacin -> PPi + Phosphate + H+ + ADP + Nicotinate ribonucleotide  (cytosol)